# Nicotinate and nicotinamide metabolism - Intestinibacillus sp. NTUH-41-i26
KEGG pathway int00760
Organism: Intestinibacillus sp. NTUH-41-i26 (Prokaryotes > Bacteria > Clostridia > Intestinibacillus)
Derived from the reference map by orthology, which does not show that the pathway is active here.
Class: Metabolism > Metabolism of cofactors and vitamins

## Reactions
* Nicotinate D-ribonucleotide <=> Deamino-NAD+. ATP + Nicotinate D-ribonucleotide <=> Diphosphate + Deamino-NAD+ (R03005, EC 2.7.7.18). Catalysed by nicotinate-nucleotide adenylyltransferase: nadD (RX717_05890).
* Deamino-NAD+ => NAD+. ATP + Deamino-NAD+ + L-Glutamine + H2O <=> AMP + Diphosphate + NAD+ + L-Glutamate (R00257, EC 6.3.5.1). Catalysed by NAD+ synthase (glutamine-hydrolysing): RX717_15615.
* Nicotinate D-ribonucleotide <=> Nicotinate. Nicotinate D-ribonucleotide + Diphosphate + ADP + Orthophosphate <=> Nicotinate + 5-Phospho-alpha-D-ribose 1-diphosphate + ATP + H2O + H+ (R01724, EC 6.3.4.21). Catalysed by nicotinate phosphoribosyltransferase: RX717_04825.
* Nicotinate D-ribonucleotide => Nicotinate D-ribonucleoside. Nicotinate D-ribonucleotide + H2O <=> Nicotinate D-ribonucleoside + Orthophosphate (R03346, EC 3.1.3.5). Catalysed by 5'-nucleotidase: RX717_14200.
* Nicotinate D-ribonucleoside <=> Nicotinate. Nicotinate D-ribonucleoside + Orthophosphate <=> Nicotinate + alpha-D-Ribose 1-phosphate + H+ (R02295, EC 2.4.2.1). Catalysed by purine-nucleoside phosphorylase: RX717_07395.
* Deamino-NAD+ => Nicotinate D-ribonucleotide. Deamino-NAD+ + H2O <=> AMP + Nicotinate D-ribonucleotide (R03004, EC 3.6.1.9). Catalysed by nucleoside triphosphate diphosphatase: mazG (RX717_09650).
* NAD+ => Nicotinamide D-ribonucleotide. NAD+ + H2O <=> AMP + Nicotinamide D-ribonucleotide (R00103, EC 3.6.1.9). Catalysed by nucleoside triphosphate diphosphatase: mazG.
* Nicotinamide D-ribonucleotide <=> NAD+. ATP + Nicotinamide D-ribonucleotide <=> Diphosphate + NAD+ (R00137, EC 2.7.7.18). Catalysed by nicotinate-nucleotide adenylyltransferase: nadD.
* NAD+ => NADP+. ATP + NAD+ <=> ADP + NADP+ (R00104, EC 2.7.1.23). Catalysed by NAD+ kinase: RX717_09850.
* NAD+ => Nicotinamide. NAD+ + Histone N6-acetyl-L-lysine + H2O <=> Nicotinamide + Histone-L-lysine + O-Acetyl-ADP-ribose + H+ (R10633, EC 2.3.1.286). Catalysed by NAD-dependent protein deacetylase/lipoamidase: RX717_06210.
* NAD+ => Nicotinamide. NAD+ + Protein N6-acetyl-L-lysine + H2O <=> Nicotinamide + Protein lysine + O-Acetyl-ADP-ribose + H+ (R10634, EC 2.3.1.286). Catalysed by NAD-dependent protein deacetylase/lipoamidase: RX717_06210.
* Nicotinamide D-ribonucleotide => Nicotinamide-beta-riboside. Nicotinamide D-ribonucleotide + H2O <=> Nicotinamide-beta-riboside + Orthophosphate (R02323, EC 3.1.3.5). Catalysed by 5'-nucleotidase: RX717_14200.
* Nicotinamide-beta-riboside <=> Nicotinamide. Nicotinamide-beta-riboside + Orthophosphate <=> Nicotinamide + alpha-D-Ribose 1-phosphate (R02294, EC 2.4.2.1). Catalysed by purine-nucleoside phosphorylase: RX717_07395.
